DTMP biosynthesis via salvage pathway in Equus caballus

Class: Pyrimidine metabolism. Proteins placed by automatic annotation (unreviewed entries).

Other members. Genes: TYMP (A0A3Q2I386)
